RNA processing > pre-RNA splicing > spliceosome-associated non-snRNP MOS4-associated complex (MAC) > associated components > component CWC15
Oryza sativa Japonica Group, MapMan bin assignment (MapMan store resource 541)

Identifier: 16.1.3.2.12
Parent bin: RNA processing > pre-RNA splicing > spliceosome-associated non-snRNP MOS4-associated complex (MAC) > associated components

Genes assigned to this bin (1):
- LOC4339866 (uncharacterized LOC4339866)
